# Nicotinate and nicotinamide metabolism - Marinobacter sp. JH2
KEGG pathway marj00760
Organism: Marinobacter sp. JH2 (Prokaryotes > Bacteria > other Gammaproteobacteria > Marinobacter)
Genes are placed on KEGG's reference pathway by orthology. The organism may not use every step.
Class: Metabolism > Metabolism of cofactors and vitamins

NAD biosynthesis, aspartate => quinolinate => NAD (module M00115, complete in this genome):
1. L-Aspartate => Iminoaspartate. L-Aspartate + Oxygen <=> Iminoaspartate + Hydrogen peroxide (R00481, EC 1.4.3.16). Catalysed by L-aspartate oxidase: nadB (MARI_19880).
2. Iminoaspartate => Quinolinate. Quinolinate + 2 H2O + Orthophosphate <=> Iminoaspartate + Glycerone phosphate (R04292, EC 2.5.1.72). Catalysed by quinolinate synthase: nadA (MARI_13950).
3. Quinolinate => Nicotinate D-ribonucleotide. Nicotinate D-ribonucleotide + Diphosphate + CO2 <=> Quinolinate + 5-Phospho-alpha-D-ribose 1-diphosphate (R03348, EC 2.4.2.19). Catalysed by nicotinate-nucleotide pyrophosphorylase (carboxylating): nadC (MARI_07370).
4. Nicotinate D-ribonucleotide <=> Deamino-NAD+. ATP + Nicotinate D-ribonucleotide <=> Diphosphate + Deamino-NAD+ (R03005, EC 2.7.7.18). Catalysed by nicotinate-nucleotide adenylyltransferase: nadD (MARI_21080).
5. Deamino-NAD+ => NAD+. ATP + Deamino-NAD+ + L-Glutamine + H2O <=> AMP + Diphosphate + NAD+ + L-Glutamate (R00257, EC 6.3.5.1). Catalysed by NAD+ synthase (glutamine-hydrolysing): nadE (MARI_21850).

Further reactions:
Maleic acid <=> Fumarate (R01087, EC 5.2.1.1). Catalysed by maleate isomerase: MARI_11740.
Succinate semialdehyde => Succinate. Succinate semialdehyde + NAD+ + H2O <=> Succinate + NADH + H+ (R00713, EC 1.2.1.16). Catalysed by succinate-semialdehyde dehydrogenase / glutarate-semialdehyde dehydrogenase: gabD (MARI_25370), davD (MARI_30170).
Succinate semialdehyde => Succinate. Succinate semialdehyde + NADP+ + H2O <=> Succinate + NADPH + H+ (R00714, EC 1.2.1.16, 1.2.1.79). Catalysed by succinate-semialdehyde dehydrogenase / glutarate-semialdehyde dehydrogenase: gabD, davD.
Nicotinate D-ribonucleotide => Nicotinate D-ribonucleoside. Nicotinate D-ribonucleotide + H2O <=> Nicotinate D-ribonucleoside + Orthophosphate (R03346, EC 3.1.3.5). Catalysed by 5'/3'-nucleotidase: surE (MARI_07110).
Deamino-NAD+ => Nicotinate D-ribonucleotide. Deamino-NAD+ + H2O <=> AMP + Nicotinate D-ribonucleotide (R03004, EC 3.6.1.22, 3.6.1.9). Catalysed by NAD+ diphosphatase: nudC (MARI_19630); nucleoside triphosphate diphosphatase: mazG (MARI_19700).
NAD+ => Nicotinamide D-ribonucleotide. NAD+ + H2O <=> AMP + Nicotinamide D-ribonucleotide (R00103, EC 3.6.1.22, 3.6.1.9). Catalysed by NAD+ diphosphatase: nudC; nucleoside triphosphate diphosphatase: mazG.
Nicotinamide D-ribonucleotide <=> NAD+. ATP + Nicotinamide D-ribonucleotide <=> Diphosphate + NAD+ (R00137, EC 2.7.7.18). Catalysed by nicotinate-nucleotide adenylyltransferase: nadD.
NAD+ => NADP+. ATP + NAD+ <=> ADP + NADP+ (R00104, EC 2.7.1.23). Catalysed by NAD+ kinase: nadK (MARI_17540).
NAD+ <=> NADP+. NADPH + NAD+ <=> NADP+ + NADH (R00112, EC 1.6.1.1). Catalysed by NAD(P) transhydrogenase: sthA_2 (MARI_15730).
NAD+ => Nicotinamide. NAD+ + Histone N6-acetyl-L-lysine + H2O <=> Nicotinamide + Histone-L-lysine + O-Acetyl-ADP-ribose + H+ (R10633, EC 2.3.1.286). Catalysed by NAD-dependent protein deacetylase/lipoamidase: cobB (MARI_02880).
NAD+ => Nicotinamide. NAD+ + Protein N6-acetyl-L-lysine + H2O <=> Nicotinamide + Protein lysine + O-Acetyl-ADP-ribose + H+ (R10634, EC 2.3.1.286). Catalysed by NAD-dependent protein deacetylase/lipoamidase: cobB.
Nicotinamide D-ribonucleotide => Nicotinate D-ribonucleotide. Nicotinamide D-ribonucleotide + H2O <=> Nicotinate D-ribonucleotide + Ammonia (R02322, EC 3.5.1.42). Catalysed by nicotinamide-nucleotide amidase: pncC (MARI_17660).
Nicotinamide D-ribonucleotide => Nicotinamide-beta-riboside. Nicotinamide D-ribonucleotide + H2O <=> Nicotinamide-beta-riboside + Orthophosphate (R02323, EC 3.1.3.5). Catalysed by 5'/3'-nucleotidase: surE.

Compounds on the reference map, across all species:
NAD+; NADP+; Pyruvate; Succinate; L-Aspartate; Glycerone phosphate; Fumarate; Nicotinamide; Propanoate; Succinate semialdehyde; Nicotinate; 4-Aminobutanoate; Nicotinamide D-ribonucleotide; Nicotine; Deamino-NAD+; 2,3-Dimethylmaleate; 6-Hydroxynicotinate; (S)-6-Hydroxynicotine; 2,5-Dihydroxypyridine; Nicotinate D-ribonucleotide; 6-Hydroxypseudooxynicotine; Maleic acid; Maleamate; Methylitaconate; 1-Methylnicotinamide; 2-Methyleneglutarate; (R)-6-Hydroxynicotine; 2,6-Dihydroxypyridine; Nicotinamide-beta-riboside; 2,3,6-Trihydroxypyridine; (2R,3S)-2,3-Dimethylmalate; Quinolinate; 6-Oxo-1,4,5,6-tetrahydronicotinate; Nicotinurate; Iminoaspartate; Nicotinate D-ribonucleoside; N1-Methyl-2-pyridone-5-carboxamide; N1-Methyl-4-pyridone-5-carboxamide; 1-Methylpyrrolinium; 2,6-Dihydroxynicotinate; 2,6-Dihydroxypseudooxynicotine; 4-Methylaminobutyrate; 2,6-Dihydroxy-N-methylmyosmine; Blue pigment; 2-Formylglutarate; (R)-Nicotine; (S)-2-(Hydroxymethyl)glutarate; N-Formylmaleamic acid; 4-Oxo-1-(3-pyridyl)-1-butanone; 3-Succinoylpyridine; 6-Hydroxy-3-succinoylpyridine; Pseudooxynicotine; 3,3'-Bipyridine-2,2',5,5',6,6'-hexol; 5-(N-Methyl-4,5-dihydro-1H-pyrrol-2-yl)pyridin-2-ol; N-Methylmyosmine

Modules complete in this genome:
NAD biosynthesis, aspartate => quinolinate => NAD (M00115)

Related pathways:
Citrate cycle (TCA cycle); Alanine, aspartate and glutamate metabolism; Tryptophan metabolism; Pyruvate metabolism; C5-Branched dibasic acid metabolism
